# Zosma5g02450 targets

Organism: Zostera marina
Source: PlantRegMap
Method: promoter scan with the factor's binding motif, no further support

Genes with the motif in their promoter (144):
Zosma101g00410, Zosma101g00470, Zosma107g00490, Zosma107g00680, Zosma109g00120, Zosma109g00130, Zosma10g00260, Zosma113g00480, Zosma116g00190, Zosma117g00750, Zosma11g00070, Zosma11g01110, Zosma11g01140, Zosma122g00540, Zosma122g00580, Zosma122g00590, Zosma123g00220, Zosma12430g00010, Zosma129g00170, Zosma12g00570, Zosma132g00170, Zosma135g00160, Zosma135g00550, Zosma137g00160, Zosma137g00250,
Zosma137g00500, Zosma13g00910, Zosma13g01290, Zosma141g00260, Zosma14g01120, Zosma152g00140, Zosma15g01530, Zosma15g01540, Zosma15g01730, Zosma15g01740, Zosma164g00230, Zosma166g00460, Zosma174g00410, Zosma174g00420, Zosma175g00370, Zosma176g00260, Zosma177g00140, Zosma177g00160, Zosma17g00860, Zosma182g00270, Zosma184g00190, Zosma192g00200, Zosma192g00510, Zosma192g00580, Zosma19g01480,
Zosma1g00530, Zosma1g02210, Zosma1g03570, Zosma1g03970, Zosma202g00010, Zosma211g00210, Zosma217g00280, Zosma221g00040, Zosma221g00050, Zosma244g00100, Zosma246g00290, Zosma24g00040, Zosma24g00230, Zosma24g00900, Zosma255g00030, Zosma258g00130, Zosma25g00310, Zosma265g00310, Zosma268g00040, Zosma26g01170, Zosma26g01540, Zosma27g00500, Zosma27g01250, Zosma288g00120, Zosma28g00820,
Zosma28g00860, Zosma28g01070, Zosma292g00110, Zosma294g00170, Zosma294g00180, Zosma2g01790, Zosma2g01920, Zosma2g01970, Zosma2g03150, Zosma2g03570, Zosma30g01040, Zosma313g00270, Zosma31g01130, Zosma31g01430, Zosma32g00840, Zosma334g00080, Zosma335g00010, Zosma338g00140, Zosma33g00640, Zosma34g01320, Zosma367g00050, Zosma367g00070, Zosma379g00140, Zosma388g00140, Zosma39g00350,
Zosma3g00720, Zosma3g01280, Zosma3g02050, Zosma40g00080, Zosma41g00720, Zosma41g00730, Zosma42g00020, Zosma4328g00010, Zosma44g00260, Zosma44g00720, Zosma45g00140, Zosma46g00080, Zosma486g00140, Zosma49g00200, Zosma4g00340, Zosma4g00350, Zosma50g00450, Zosma50g00460, Zosma52g01160, Zosma531g00010, Zosma54g00710, Zosma56g00190, Zosma5g01680, Zosma5g02470, Zosma655g00010,
Zosma69g00890, Zosma730g00040, Zosma75g00100, Zosma75g00310, Zosma75g00590, Zosma77g00840, Zosma79g00700, Zosma7g01160, Zosma81g01000, Zosma82g00170, Zosma86g00310, Zosma89g00350, Zosma89g00560, Zosma8g01580, Zosma8g01740, Zosma8g01750, Zosma90g00090, Zosma95g00050, Zosma99g00050
